Organism: Seonamhaeicola marinus. Proteins placed by automatic annotation (unreviewed entries).

Sub-pathway: L-homocysteine from S-adenosyl-L-homocysteine
Step 1 of 1: adenosylhomocysteinase (EC 3.13.2.1). Genes: ahcY (FUA24_22725, A0A5D0HLC1)
  S-adenosyl-L-homocysteine + H2O = L-homocysteine + adenosine [RHEA:21708]

Pathway: L-homocysteine biosynthesis (amino-acid biosynthesis) in Seonamhaeicola marinus.
